A KEGG organism pathway
Organism: Mirounga leonina (Southern elephant seal) (Eukaryotes > Animals > Mammals > Carnivora)
Derived from the reference map by orthology, which does not show that the pathway is active here.

Genes:
MRPL1 (118010420): large subunit ribosomal protein L1 [K02863]
MRPL10 (118024817): large subunit ribosomal protein L10 [K02864]
RPL10A (118001392): 60S ribosomal protein L10a [K02865]
118006248: large subunit ribosomal protein L10Ae [K02865]
118010361: large subunit ribosomal protein L10Ae [K02865]
118013806: large subunit ribosomal protein L10Ae [K02865]
RPL10L (118002619): 60S ribosomal protein L10-like isoform X1 [K02866]
RPL10 (118014600): 60S ribosomal protein L10 isoform X1 [K02866]
118000278: large subunit ribosomal protein L11 [K02867]
MRPL11 (118016093): large subunit ribosomal protein L11 [K02867]
RPL11 (118019889): 60S ribosomal protein L11 isoform X1 [K02868]
118025284: large subunit ribosomal protein L11e [K02868]
118001014: large subunit ribosomal protein L12e [K02870]
118002937: large subunit ribosomal protein L12e [K02870]
118006778: large subunit ribosomal protein L12e [K02870]
118007924: large subunit ribosomal protein L12e [K02870]
118008618: large subunit ribosomal protein L12e [K02870]
118011850: large subunit ribosomal protein L12e [K02870]
118012854: large subunit ribosomal protein L12e [K02870]
RPL12 (118017663): 60S ribosomal protein L12 [K02870]
118018153: large subunit ribosomal protein L12e [K02870]
118018511: large subunit ribosomal protein L12e [K02870]
118024346: large subunit ribosomal protein L12e [K02870]
MRPL13 (118015165): large subunit ribosomal protein L13 [K02871]
RPL13A (117998349): 60S ribosomal protein L13a [K02872]
118023623: large subunit ribosomal protein L13Ae [K02872]
RPL13 (118023450): 60S ribosomal protein L13 [K02873]
MRPL14 (118001633): large subunit ribosomal protein L14 [K02874]
RPL14 (118002206): 60S ribosomal protein L14 [K02875]
MRPL15 (118014825): large subunit ribosomal protein L15 [K02876]
RPL15 (118003025): 60S ribosomal protein L15 [K02877]
MRPL17 (118003954): large subunit ribosomal protein L17 [K02879]
118000294: large subunit ribosomal protein L17e [K02880]
118002659: large subunit ribosomal protein L17e [K02880]
118003162: large subunit ribosomal protein L17e [K02880]
RPL17 (118004781): 60S ribosomal protein L17 isoform X1 [K02880]
118005684: large subunit ribosomal protein L17e [K02880]
118007620: large subunit ribosomal protein L17e [K02880]
118007845: large subunit ribosomal protein L17e [K02880]
118008997: large subunit ribosomal protein L17e [K02880]
118009381: large subunit ribosomal protein L17e [K02880]
118011760: large subunit ribosomal protein L17e [K02880]
118012389: large subunit ribosomal protein L17e [K02880]
118014563: large subunit ribosomal protein L17e [K02880]
118015778: large subunit ribosomal protein L17e [K02880]
118021916: large subunit ribosomal protein L17e [K02880]
118004269: large subunit ribosomal protein L18Ae [K02882]
RPL18A (118005190): 60S ribosomal protein L18a [K02882]
RPL18 (117998227): 60S ribosomal protein L18 [K02883]
118006936: large subunit ribosomal protein L18e [K02883]
118021249: large subunit ribosomal protein L18e [K02883]
MRPL19 (118007932): large subunit ribosomal protein L19 [K02884]
RPL19 (118024836): 60S ribosomal protein L19 [K02885]
MRPL2 (118001189): large subunit ribosomal protein L2 [K02886]
MRPL20 (118020117): large subunit ribosomal protein L20 [K02887]
MRPL21 (118016159): large subunit ribosomal protein L21 [K02888]
118000947: large subunit ribosomal protein L21e [K02889]
RPL21 (118009563): 60S ribosomal protein L21 [K02889]
118011780: large subunit ribosomal protein L21e [K02889]
118011781: large subunit ribosomal protein L21e [K02889]
118012202: large subunit ribosomal protein L21e [K02889]
118012435: large subunit ribosomal protein L21e [K02889]
118012827: large subunit ribosomal protein L21e [K02889]
118017290: large subunit ribosomal protein L21e [K02889]
118017423: large subunit ribosomal protein L21e [K02889]
118020294: large subunit ribosomal protein L21e [K02889]
118020780: large subunit ribosomal protein L21e [K02889]
118021024: large subunit ribosomal protein L21e [K02889]
118021106: large subunit ribosomal protein L21e [K02889]
118022404: large subunit ribosomal protein L21e [K02889]
MRPL22 (118015898): large subunit ribosomal protein L22 [K02890]
118003283: large subunit ribosomal protein L22e [K02891]
RPL22L1 (118006230): 60S ribosomal protein L22-like 1 isoform X1 [K02891]
RPL22 (118020071): 60S ribosomal protein L22 [K02891]
118023373: large subunit ribosomal protein L22e [K02891]
MRPL23 (118016334): large subunit ribosomal protein L23 [K02892]
117999007: large subunit ribosomal protein L23Ae [K02893]
118003107: large subunit ribosomal protein L23Ae [K02893]
118011782: large subunit ribosomal protein L23Ae [K02893]
118015635: large subunit ribosomal protein L23Ae [K02893]
118018687: large subunit ribosomal protein L23Ae [K02893]
118019778: large subunit ribosomal protein L23Ae [K02893]
118021948: large subunit ribosomal protein L23Ae [K02893]
118022269: large subunit ribosomal protein L23Ae [K02893]
RPL23A (118025279): 60S ribosomal protein L23a [K02893]
118001112: large subunit ribosomal protein L23e [K02894]
RPL23 (118024832): 60S ribosomal protein L23 [K02894]
MRPL24 (118013932): large subunit ribosomal protein L24 [K02895]
RSL24D1 (118003053): probable ribosome biogenesis protein RLP24 [K02896]
RPL24 (118017392): 60S ribosomal protein L24 [K02896]
118023054: large subunit ribosomal protein L24e [K02896]
RPL26 (118000059): 60S ribosomal protein L26 [K02898]
118013678: large subunit ribosomal protein L26e [K02898]
118027279: large subunit ribosomal protein L26e [K02898]
MRPL27 (118024768): large subunit ribosomal protein L27 [K02899]
117999698: large subunit ribosomal protein L27Ae [K02900]
RPL27A (118003863): 60S ribosomal protein L27a [K02900]
118004903: large subunit ribosomal protein L27Ae [K02900]
118005695: large subunit ribosomal protein L27Ae [K02900]
118011394: large subunit ribosomal protein L27Ae [K02900]
118012251: large subunit ribosomal protein L27Ae [K02900]
118022227: large subunit ribosomal protein L27Ae [K02900]
118024356: large subunit ribosomal protein L27Ae [K02900]
118020276: large subunit ribosomal protein L27e [K02901]
RPL27 (118024946): 60S ribosomal protein L27 [K02901]
MRPL28 (118021652): large subunit ribosomal protein L28 [K02902]
RPL28 (117997906): 60S ribosomal protein L28 [K02903]
118017412: large subunit ribosomal protein L28e [K02903]
118021344: large subunit ribosomal protein L28e [K02903]
RPL29 (118004989): 60S ribosomal protein L29 [K02905]
MRPL3 (118003615): large subunit ribosomal protein L3 [K02906]
118001147: large subunit ribosomal protein L30 [K02907]
MRPL30 (118008233): large subunit ribosomal protein L30 [K02907]
117998552: large subunit ribosomal protein L30e [K02908]
118000529: large subunit ribosomal protein L30e [K02908]
118001403: large subunit ribosomal protein L30e [K02908]
RPL30 (118015052): 60S ribosomal protein L30 [K02908]
118022952: large subunit ribosomal protein L30e [K02908]
118000910: large subunit ribosomal protein L31e [K02910]
118001302: large subunit ribosomal protein L31e [K02910]
118002183: large subunit ribosomal protein L31e [K02910]
118002496: large subunit ribosomal protein L31e [K02910]
118004091: large subunit ribosomal protein L31e [K02910]
118005294: large subunit ribosomal protein L31e [K02910]
118006432: large subunit ribosomal protein L31e [K02910]
118006566: large subunit ribosomal protein L31e [K02910]
RPL31 (118008257): 60S ribosomal protein L31 [K02910]
118011982: large subunit ribosomal protein L31e [K02910]
118012842: large subunit ribosomal protein L31e [K02910]
118019496: large subunit ribosomal protein L31e [K02910]
118020178: large subunit ribosomal protein L31e [K02910]
118021166: large subunit ribosomal protein L31e [K02910]
118022137: large subunit ribosomal protein L31e [K02910]
118024410: large subunit ribosomal protein L31e [K02910]
MRPL32 (118024544): large subunit ribosomal protein L32 [K02911]
117998479: large subunit ribosomal protein L32e [K02912]
117999322: large subunit ribosomal protein L32e [K02912]
118005475: large subunit ribosomal protein L32e [K02912]
RPL32 (118005829): 60S ribosomal protein L32 [K02912]
118009286: large subunit ribosomal protein L32e [K02912]
118009877: large subunit ribosomal protein L32e [K02912]
118009878: large subunit ribosomal protein L32e [K02912]
118010013: large subunit ribosomal protein L32e [K02912]
118010513: large subunit ribosomal protein L32e [K02912]
118015427: large subunit ribosomal protein L32e [K02912]
118022429: large subunit ribosomal protein L32e [K02912]
118023168: large subunit ribosomal protein L32e [K02912]
118023372: large subunit ribosomal protein L32e [K02912]
118025508: large subunit ribosomal protein L32e [K02912]
MRPL33 (118007717): large subunit ribosomal protein L33 [K02913]
118010269: large subunit ribosomal protein L33 [K02913]
MRPL34 (118006018): large subunit ribosomal protein L34 [K02914]
118002459: large subunit ribosomal protein L34e [K02915]
118004438: large subunit ribosomal protein L34e [K02915]
118014513: large subunit ribosomal protein L34e [K02915]
118021732: large subunit ribosomal protein L34e [K02915]
118023525: large subunit ribosomal protein L34e [K02915]
RPL34 (118027081): 60S ribosomal protein L34 [K02915]
MRPL35 (118007895): large subunit ribosomal protein L35 [K02916]
118003385: large subunit ribosomal protein L35Ae [K02917]
RPL35A (118006995): 60S ribosomal protein L35a [K02917]
118008153: large subunit ribosomal protein L35Ae [K02917]
118014388: large subunit ribosomal protein L35Ae [K02917]
118017406: large subunit ribosomal protein L35Ae [K02917]
118017413: large subunit ribosomal protein L35Ae [K02917]
118019795: large subunit ribosomal protein L35Ae [K02917]
RPL35 (118017689): 60S ribosomal protein L35 [K02918]
118020971: large subunit ribosomal protein L35e [K02918]
MRPL36 (118011756): large subunit ribosomal protein L36 [K02919]
RPL36 (118004988): 60S ribosomal protein L36 [K02920]
118027248: large subunit ribosomal protein L36e [K02920]
117998743: large subunit ribosomal protein L37Ae [K02921]
RPL37A (118012061): 60S ribosomal protein L37a [K02921]
118015711: large subunit ribosomal protein L37Ae [K02921]
118024352: large subunit ribosomal protein L37Ae [K02921]
118025886: large subunit ribosomal protein L37Ae [K02921]
118026010: large subunit ribosomal protein L37Ae [K02921]
118006365: large subunit ribosomal protein L37e [K02922]
118006494: large subunit ribosomal protein L37e [K02922]
117997962: large subunit ribosomal protein L38e [K02923]
118001401: large subunit ribosomal protein L38e [K02923]
118012323: large subunit ribosomal protein L38e [K02923]
118015430: large subunit ribosomal protein L38e [K02923]
RPL38 (118024312): 60S ribosomal protein L38 [K02923]
117998678: large subunit ribosomal protein L39e [K02924]
118002073: large subunit ribosomal protein L39e [K02924]
118002812: large subunit ribosomal protein L39e [K02924]
118002857: large subunit ribosomal protein L39e [K02924]
118003885: large subunit ribosomal protein L39e [K02924]
118007699: large subunit ribosomal protein L39e [K02924]
118007982: large subunit ribosomal protein L39e [K02924]
118008170: large subunit ribosomal protein L39e [K02924]
118010485: large subunit ribosomal protein L39e [K02924]
118011776: large subunit ribosomal protein L39e [K02924]
118012003: large subunit ribosomal protein L39e [K02924]
RPL39 (118012412): 60S ribosomal protein L39 [K02924]
118013713: large subunit ribosomal protein L39e [K02924]
118018210: large subunit ribosomal protein L39e [K02924]
118019549: large subunit ribosomal protein L39e [K02924]
118022397: large subunit ribosomal protein L39e [K02924]
118022787: large subunit ribosomal protein L39e [K02924]
RPL3 (117998662): 60S ribosomal protein L3 [K02925]
RPL3L (118021710): 60S ribosomal protein L3-like [K02925]
MRPL4 (118005101): large subunit ribosomal protein L4 [K02926]
UBA52 (118005000): ubiquitin-60S ribosomal protein L40 [K02927]
118007173: ubiquitin-large subunit ribosomal protein L40e [K02927]
117998039: large subunit ribosomal protein L44e [K02929]
118002267: large subunit ribosomal protein L44e [K02929]
RPL36AL (118002593): 60S ribosomal protein L36a-like [K02929]
118009955: large subunit ribosomal protein L44e [K02929]
118014824: large subunit ribosomal protein L44e [K02929]
118019295: large subunit ribosomal protein L44e [K02929]
118021370: large subunit ribosomal protein L44e [K02929]
118022822: large subunit ribosomal protein L44e [K02929]
118023853: large subunit ribosomal protein L44e [K02929]
118025964: large subunit ribosomal protein L44e [K02929]
118001284: large subunit ribosomal protein L4e [K02930]
RPL4 (118003335): 60S ribosomal protein L4 [K02930]
118010401: large subunit ribosomal protein L4e [K02930]
RPL5 (118019137): 60S ribosomal protein L5 isoform X1 [K02932]
118023787: LOW QUALITY PROTEIN: 60S ribosomal protein L5-like [K02932]
118016925: large subunit ribosomal protein L6e [K02934]
RPL6 (118018487): 60S ribosomal protein L6 isoform X1 [K02934]
118024634: large subunit ribosomal protein L6e [K02934]
MRPL12 (118024169): large subunit ribosomal protein L7/L12 [K02935]
118007531: 60S ribosomal protein L7a [K02936]
RPL7A (118017549): 60S ribosomal protein L7a [K02936]
118011238: large subunit ribosomal protein L7e [K02937]
RPL7 (118014924): 60S ribosomal protein L7 [K02937]
RPL8 (118015344): 60S ribosomal protein L8 [K02938]
MRPL9 (118000355): large subunit ribosomal protein L9 [K02939]
RPL9 (118010605): 60S ribosomal protein L9 [K02940]
118014233: large subunit ribosomal protein L9e [K02940]
RPLP0 (118018537): 60S acidic ribosomal protein P0 [K02941]
118000368: large subunit ribosomal protein LP1 [K02942]
RPLP1 (118002970): 60S acidic ribosomal protein P1 [K02942]
118019327: large subunit ribosomal protein LP1 [K02942]
118025810: large subunit ribosomal protein LP1 [K02942]
RPLP2 (118016212): 60S acidic ribosomal protein P2 [K02943]
MRPS10 (118000732): small subunit ribosomal protein S10 [K02946]
RPS10 (118000980): 40S ribosomal protein S10 isoform X1 [K02947]
118004200: small subunit ribosomal protein S10e [K02947]
118012001: small subunit ribosomal protein S10e [K02947]
MRPS11 (118023036): small subunit ribosomal protein S11 [K02948]
RPS11 (117998357): 40S ribosomal protein S11 [K02949]
MRPS12 (118022687): small subunit ribosomal protein S12 [K02950]
RPS12 (118000793): 40S ribosomal protein S12 [K02951]
118002922: small subunit ribosomal protein S12e [K02951]
118015930: small subunit ribosomal protein S12e [K02951]
118019435: small subunit ribosomal protein S12e [K02951]
RPS13 (118004062): 40S ribosomal protein S13 [K02953]
MRPS14 (118014442): small subunit ribosomal protein S14 [K02954]
118025912: small subunit ribosomal protein S14 [K02954]
118006698: small subunit ribosomal protein S14e [K02955]
118006829: small subunit ribosomal protein S14e [K02955]
MRPS15 (118019681): small subunit ribosomal protein S15 [K02956]
118004653: small subunit ribosomal protein S15Ae [K02957]
118012148: small subunit ribosomal protein S15Ae [K02957]
118014079: small subunit ribosomal protein S15Ae [K02957]
118017015: small subunit ribosomal protein S15Ae [K02957]
118019422: small subunit ribosomal protein S15Ae [K02957]
118019649: small subunit ribosomal protein S15Ae [K02957]
118020877: small subunit ribosomal protein S15Ae [K02957]
RPS15A (118021870): 40S ribosomal protein S15a [K02957]
118011174: small subunit ribosomal protein S15e [K02958]
MRPS16 (118021516): small subunit ribosomal protein S16 [K02959]
RPS16 (118022670): 40S ribosomal protein S16 [K02960]
RPS17 (118023094): 40S ribosomal protein S17 [K02962]
MRPS18A (118000663): small subunit ribosomal protein S18 [K02963]
118004607: small subunit ribosomal protein S18 [K02963]
MRPS18C (118010380): small subunit ribosomal protein S18 [K02963]
118015691: small subunit ribosomal protein S18 [K02963]
RPS18 (118001291): 40S ribosomal protein S18 [K02964]
118008644: small subunit ribosomal protein S18e [K02964]
118011807: small subunit ribosomal protein S18e [K02964]
RPS19 (117998072): 40S ribosomal protein S19 [K02966]
MRPS2 (118017531): small subunit ribosomal protein S2 [K02967]
118004670: small subunit ribosomal protein S20e [K02969]
118005472: small subunit ribosomal protein S20e [K02969]
118007427: small subunit ribosomal protein S20e [K02969]
118007444: small subunit ribosomal protein S20e [K02969]
118010232: small subunit ribosomal protein S20e [K02969]
118013807: small subunit ribosomal protein S20e [K02969]
RPS20 (118014835): 40S ribosomal protein S20 [K02969]
118022205: small subunit ribosomal protein S20e [K02969]
118022869: small subunit ribosomal protein S20e [K02969]
118025482: small subunit ribosomal protein S20e [K02969]
MRPS21 (118000300): small subunit ribosomal protein S21 [K02970]
118007453: small subunit ribosomal protein S21 [K02970]
117999854: small subunit ribosomal protein S21e [K02971]
118008702: small subunit ribosomal protein S21e [K02971]
118016033: small subunit ribosomal protein S21e [K02971]
118020196: small subunit ribosomal protein S21e [K02971]
118023936: small subunit ribosomal protein S21e [K02971]
118023939: small subunit ribosomal protein S21e [K02971]
RPS21 (118024033): 40S ribosomal protein S21 [K02971]
RPS23 (118016960): 40S ribosomal protein S23 [K02973]
118021362: small subunit ribosomal protein S23e [K02973]
118027035: small subunit ribosomal protein S23e [K02973]
117997465: small subunit ribosomal protein S24e [K02974]
118001001: small subunit ribosomal protein S24e [K02974]
118002850: small subunit ribosomal protein S24e [K02974]
118002878: small subunit ribosomal protein S24e [K02974]
118007002: small subunit ribosomal protein S24e [K02974]
118009042: small subunit ribosomal protein S24e [K02974]
118009660: small subunit ribosomal protein S24e [K02974]
118010328: small subunit ribosomal protein S24e [K02974]
118011232: small subunit ribosomal protein S24e [K02974]
118011843: small subunit ribosomal protein S24e [K02974]
118014387: small subunit ribosomal protein S24e [K02974]
118016498: small subunit ribosomal protein S24e [K02974]
118020101: small subunit ribosomal protein S24e [K02974]
118021398: small subunit ribosomal protein S24e [K02974]
RPS24 (118022145): 40S ribosomal protein S24 isoform X1 [K02974]
118022318: small subunit ribosomal protein S24e [K02974]
118022442: small subunit ribosomal protein S24e [K02974]
118023764: small subunit ribosomal protein S24e [K02974]
118024735: small subunit ribosomal protein S24e [K02974]
118025461: small subunit ribosomal protein S24e [K02974]
118004699: small subunit ribosomal protein S25e [K02975]
RPS25 (118013300): 40S ribosomal protein S25 [K02975]
118017086: small subunit ribosomal protein S25e [K02975]
118004191: small subunit ribosomal protein S26e [K02976]
118004744: small subunit ribosomal protein S26e [K02976]
118007435: small subunit ribosomal protein S26e [K02976]
RPS26 (118008729): 40S ribosomal protein S26 [K02976]
118023181: small subunit ribosomal protein S26e [K02976]
RPS27A (118008118): ubiquitin-40S ribosomal protein S27a [K02977]
118009288: ubiquitin-small subunit ribosomal protein S27Ae [K02977]
118010205: ubiquitin-small subunit ribosomal protein S27Ae [K02977]
118016711: ubiquitin-small subunit ribosomal protein S27Ae [K02977]
118019470: ubiquitin-small subunit ribosomal protein S27Ae [K02977]
118000526: small subunit ribosomal protein S27e [K02978]
118001499: small subunit ribosomal protein S27e [K02978]
RPS27L (118003182): 40S ribosomal protein S27-like [K02978]
118009188: small subunit ribosomal protein S27e [K02978]
118011652: small subunit ribosomal protein S27e [K02978]
RPS27 (118013837): 40S ribosomal protein S27 [K02978]
118020145: small subunit ribosomal protein S27e [K02978]
118022371: small subunit ribosomal protein S27e [K02978]
118023204: small subunit ribosomal protein S27e [K02978]
118025974: small subunit ribosomal protein S27e [K02978]
RPS28 (118005970): 40S ribosomal protein S28 [K02979]
117998239: small subunit ribosomal protein S29e [K02980]
RPS29 (118002226): 40S ribosomal protein S29 [K02980]
118005575: small subunit ribosomal protein S29e [K02980]
118005633: small subunit ribosomal protein S29e [K02980]
118007460: small subunit ribosomal protein S29e [K02980]
118009133: small subunit ribosomal protein S29e [K02980]
118010114: small subunit ribosomal protein S29e [K02980]
118011788: small subunit ribosomal protein S29e [K02980]
118015742: small subunit ribosomal protein S29e [K02980]
118023305: small subunit ribosomal protein S29e [K02980]
118026984: small subunit ribosomal protein S29e [K02980]
118015208: small subunit ribosomal protein S2e [K02981]
RPS2 (118021711): 40S ribosomal protein S2 [K02981]
118022194: small subunit ribosomal protein S2e [K02981]
FAU (118016036): ubiquitin-like protein fubi and ribosomal protein S30 [K02983]
118001394: small subunit ribosomal protein S3Ae [K02984]
118012249: small subunit ribosomal protein S3Ae [K02984]
RPS3A (118022251): 40S ribosomal protein S3a [K02984]
118025066: small subunit ribosomal protein S3Ae [K02984]
RPS3 (118003891): 40S ribosomal protein S3 [K02985]
118006387: small subunit ribosomal protein S4e [K02987]
118006518: small subunit ribosomal protein S4e [K02987]
118006569: small subunit ribosomal protein S4e [K02987]
RPS4X (118026031): 40S ribosomal protein S4, X isoform [K02987]
MRPS5 (118007836): small subunit ribosomal protein S5 [K02988]
RPS5 (117997891): 40S ribosomal protein S5 [K02989]
MRPS6 (118018844): small subunit ribosomal protein S6 [K02990]
RPS6 (117999029): 40S ribosomal protein S6 [K02991]
118002114: small subunit ribosomal protein S6e [K02991]
118015851: small subunit ribosomal protein S6e [K02991]
118017309: small subunit ribosomal protein S6e [K02991]
118018960: small subunit ribosomal protein S6e [K02991]
MRPS7 (118024277): small subunit ribosomal protein S7 [K02992]
118007287: small subunit ribosomal protein S7e [K02993]
118007346: small subunit ribosomal protein S7e [K02993]
118000548: small subunit ribosomal protein S8e [K02995]
118008109: small subunit ribosomal protein S8e [K02995]
118014311: small subunit ribosomal protein S8e [K02995]
RPS8 (118019502): 40S ribosomal protein S8 [K02995]
MRPS9 (118008279): small subunit ribosomal protein S9 [K02996]
RPS9 (117997892): 40S ribosomal protein S9 isoform X1 [K02997]
RPSA (118002149): 40S ribosomal protein SA [K02998]
118004410: small subunit ribosomal protein SAe [K02998]
118008978: small subunit ribosomal protein SAe [K02998]
118011824: small subunit ribosomal protein SAe [K02998]
118012329: small subunit ribosomal protein SAe [K02998]
118021809: small subunit ribosomal protein SAe [K02998]
118023191: small subunit ribosomal protein SAe [K02998]
118025036: small subunit ribosomal protein SAe [K02998]
RACK1 (118026498): receptor of activated protein C kinase 1 [K14753]
MRPL58 (118024290): peptidyl-tRNA hydrolase ICT1 (large subunit ribosomal protein L58) [K15033; EC 3.1.1.29]
MRPS18B (118027373): small subunit ribosomal protein S18b, mitochondrial [K16174]
AURKAIP1 (118020119): aurora kinase A-interacting protein isoform X1 [K16830]
MRPS22 (118004449): small subunit ribosomal protein S22 [K17401]
MRPS23 (118024714): small subunit ribosomal protein S23 [K17402]
MRPS25 (118005630): small subunit ribosomal protein S25 [K17404]
MRPS26 (118011308): small subunit ribosomal protein S26 [K17405]
MRPS27 (118016887): small subunit ribosomal protein S27 [K17406]
MRPS28 (118014952): small subunit ribosomal protein S28 [K17407]
DAP3 (118013888): small subunit ribosomal protein S29 [K17408]
118006361: 28S ribosomal protein S30, mitochondrial [K17409]
MRPS31 (118009479): small subunit ribosomal protein S31 [K17410]
MRPS33 (118021163): small subunit ribosomal protein S33 [K17411]
MRPS34 (118021701): small subunit ribosomal protein S34 [K17412]
MRPS35 (118025550): small subunit ribosomal protein S35 [K17413]
117997452: 28S ribosomal protein S36, mitochondrial-like [K17414]
MRPL37 (118019377): large subunit ribosomal protein L37 [K17418]
MRPL38 (118024255): large subunit ribosomal protein L38 [K17419]
MRPL39 (118018779): large subunit ribosomal protein L39 [K17420]
MRPL41 (118017473): large subunit ribosomal protein L41 [K17422]
MRPL42 (117998889): large subunit ribosomal protein L42 [K17423]
MRPL43 (118025133): large subunit ribosomal protein L43 [K17424]
MRPL44 (118011996): large subunit ribosomal protein L44 [K17425; EC 3.1.26.-]
MRPL46 (118023038): large subunit ribosomal protein L46 [K17427]
MRPL47 (118006664): large subunit ribosomal protein L47 [K17428]
MRPL48 (118004044): large subunit ribosomal protein L48 [K17429]
MRPL49 (118016035): large subunit ribosomal protein L49 [K17430]
MRPL50 (118017879): large subunit ribosomal protein L50 [K17431]
MRPL51 (118025743): large subunit ribosomal protein L51 [K17432]
MRPL52 (118003259): large subunit ribosomal protein L52 [K17433]
MRPL54 (118005266): large subunit ribosomal protein L54 [K17435]
PTCD3 (118007897): pentatricopeptide repeat domain-containing protein 3 (small subunit ribosomal protein S39) [K17659]
12S rRNA (4355862): mitochondrial 12S ribosomal RNA [K26191]
16S rRNA (4355863): mitochondrial 16S ribosomal RNA [K26192]

The pathway described above: Ribosome - Mirounga leonina (Southern elephant seal)
KEGG pathway mlx03010
Class: Genetic Information Processing > Translation
